RNA polymerase - Selenomonas sp. oral taxon 920
KEGG pathway selt03020
Organism: Selenomonas sp. oral taxon 920 (Prokaryotes > Bacteria > other Bacillota > Selenomonas)
The steps and any description are KEGG's general ones. This genome's genes are matched to them by orthology.
Class: Genetic Information Processing > Transcription

## Genes
- BCS37_10260: DNA-directed RNA polymerase subunit beta [K03043; EC 2.7.7.6]
- BCS37_10255: DNA-directed RNA polymerase subunit beta' [K03046; EC 2.7.7.6]
- BCS37_08940: DNA-directed RNA polymerase subunit alpha [K03040; EC 2.7.7.6]
- BCS37_08880: DNA-directed RNA polymerase subunit omega [K03060; EC 2.7.7.6]
- BCS37_04120: DNA-directed RNA polymerase subunit delta [K03048]
